CTP biosynthesis via salvage pathway in Colletotrichum spinosum

Class: Pyrimidine metabolism. Proteins placed by automatic annotation (unreviewed entries).

Sub-pathway: CTP from cytidine
Step 1 of 3: uridine/cytidine kinase (EC 2.7.1.48). Genes: Uckl1 (C8035_v008459, A0A4R8QAX1)
  cytidine + ATP = CMP + ADP + H(+) [RHEA:24674]
  uridine + ATP = UMP + ADP + H(+) [RHEA:16825]
